# Multi-process regulation > phosphatidylinositol and inositol phosphate system > biosynthesis > inositol phosphate kinase activities > inositol pentakisphosphate kinase (IPK1)

Organism: Citrus clementina
Source: MapMan bin assignment (PLAZA 5.0)

Genes assigned to this bin (1):
- LOC18042590 (inositol-pentakisphosphate 2-kinase)

Identifier: 27.5.1.5.1
Parent bin: Multi-process regulation > phosphatidylinositol and inositol phosphate system > biosynthesis > inositol phosphate kinase activities
